# Redox homeostasis > thiol-based redox regulation > thioredoxin activities > atypical thioredoxin (ACHT)

Organism: Panicum hallii
Source: MapMan bin assignment (PLAZA 5.0)

Genes assigned to this bin (5):
Pahal.3G146800, Pahal.9G599800, Pahal.9G590400, Pahal.2G491800, Pahal.9G481100

Identifier: 10.4.3.5
Parent bin: Redox homeostasis > thiol-based redox regulation > thioredoxin activities
